Tryptophan metabolism - Nocardiopsis akebiae
KEGG pathway nake00380
Organism: Nocardiopsis akebiae (Prokaryotes > Bacteria > Actinomycetota > Nocardiopsis)
Derived from the reference map by orthology, which does not show that the pathway is active here.
Class: Metabolism > Amino acid metabolism

Reactions:
- L-Tryptophan => L-Formylkynurenine. L-Tryptophan + Oxygen <=> L-Formylkynurenine (R00678, EC 1.13.11.11). Catalysed by tryptophan 2,3-dioxygenase: KGD83_21675.
- 3-Hydroxy-L-kynurenine => 3-Hydroxyanthranilate. 3-Hydroxy-L-kynurenine + H2O <=> 3-Hydroxyanthranilate + L-Alanine (R02668, EC 3.7.1.3). Catalysed by kynureninase: kynU (KGD83_21670).
- 3-Hydroxyanthranilate => Cinnavalininate. 2 3-Hydroxyanthranilate + 4 Oxygen <=> Cinnavalininate + 2 Superoxide + 2 Hydrogen peroxide + 2 H+ (R02670, EC 1.11.1.6). Catalysed by catalase: KGD83_00710, KGD83_02200, KGD83_12000.
- Indole-3-acetaldehyde => Indole-3-acetate. Indole-3-acetaldehyde + NAD+ + H2O <=> Indole-3-acetate + NADH + H+ (R02678, EC 1.2.1.3). Catalysed by aldehyde dehydrogenase (NAD+): KGD83_08020, KGD83_09375, KGD83_15920.
- (Indol-3-yl)acetamide => Indole-3-acetate. (Indol-3-yl)acetamide + H2O <=> Indole-3-acetate + Ammonia (R03096, EC 3.5.1.4). Catalysed by amidase: KGD83_07990.
- L-Formylkynurenine => Formylanthranilate. L-Formylkynurenine + H2O <=> Formylanthranilate + L-Alanine (R03936, EC 3.7.1.3). Catalysed by kynureninase: kynU.
- L-Kynurenine => Anthranilate. L-Kynurenine + H2O <=> Anthranilate + L-Alanine (R00987, EC 3.7.1.3). Catalysed by kynureninase: kynU.
- 2-Oxoadipate => Glutaryl-CoA. 2-Oxoadipate + CoA + NAD+ <=> Glutaryl-CoA + CO2 + NADH + H+ (R01933, EC 1.2.1.-). Catalysed by dihydrolipoyl dehydrogenase: lpdA (KGD83_20885), lpdA (KGD83_28200).
- Glutaryl-CoA => Crotonoyl-CoA. Glutaryl-CoA + Electron-transferring flavoprotein <=> Crotonoyl-CoA + Reduced electron-transferring flavoprotein + CO2 (R02488, EC 1.3.8.6). Catalysed by glutaryl-CoA dehydrogenase: KGD83_21390.
- Crotonoyl-CoA => (S)-3-Hydroxybutanoyl-CoA. (S)-3-Hydroxybutanoyl-CoA <=> Crotonoyl-CoA + H2O (R03026, EC 4.2.1.17). Catalysed by enoyl-CoA hydratase: KGD83_24560.
- Acetoacetyl-CoA => Acetyl-CoA. 2 Acetyl-CoA <=> CoA + Acetoacetyl-CoA (R00238, EC 2.3.1.9). Catalysed by acetyl-CoA C-acetyltransferase: KGD83_24040, KGD83_25400, KGD83_04435.
- 5-Hydroxyindoleacetaldehyde => 5-Hydroxyindoleacetate. 5-Hydroxyindoleacetaldehyde + NAD+ + H2O <=> 5-Hydroxyindoleacetate + H+ + NADH (R04903, EC 1.2.1.3). Catalysed by aldehyde dehydrogenase (NAD+): KGD83_08020, KGD83_09375, KGD83_15920.
- Melatonin => 6-Hydroxymelatonin. Melatonin + [Reduced NADPH---hemoprotein reductase] + Oxygen <=> 6-Hydroxymelatonin + [Oxidized NADPH---hemoprotein reductase] + H2O (R03629, EC 1.14.14.1). Catalysed by cytochrome P450 / NADPH-cytochrome P450 reductase: KGD83_12380.
